Organism: Nitratireductor arenosus. Proteins placed by automatic annotation (unreviewed entries).

Member: carnitine 3-dehydrogenase (EC 1.1.1.108). Genes: GN330_01545 (A0A844QDM6)
  carnitine + NAD(+) = 3-dehydrocarnitine + NADH + H(+) [RHEA:19265]

Pathway: carnitine metabolism (amine and polyamine metabolism) in Nitratireductor arenosus.
